# beta-Lactam resistance - Mergibacter septicus
KEGG pathway msep01501
Organism: Mergibacter septicus (Prokaryotes > Bacteria > other Gammaproteobacteria > Mergibacter)
Genes are placed on KEGG's reference pathway by orthology. The organism may not use every step.
Only part of this genome's gene assignments is listed here.
Class: Human Diseases > Drug resistance: antimicrobial

## Interactions and regulation (reference wiring, genes placed by orthology)
  Key: -> activation, -| inhibition, => induced expression, =| repressed expression, --- binding, -+- dissociation, ..> indirect effect, -/- lost interaction, ... state change.
  beta-Lactam antibiotics -| CEP49_00155 [mrcA]; mrdA; CEP49_08260 [ftsI]; CEP49_07500 [acrB]
  beta-Lactam antibiotics -> oppB/oppD (indirect effect)

## Genes
  CEP49_08260: peptidoglycan synthase [K03587; EC 3.4.16.4]
  CEP49_00155: penicillin-binding protein [K05366; EC 2.4.99.28, 3.4.16.4]
  mrdA (CEP49_03510): penicillin-binding protein 2 [K05515; EC 3.4.16.4]
  oppB (CEP49_00475): oligopeptide transport system permease protein [K15581]
  oppD (CEP49_00465): oligopeptide transport system ATP-binding protein [K15583]
  CEP49_07500: transporter [K18138]
